MapMan bin: Cell wall organisation > lignin > monolignol conjugation and polymerization > lignin peroxidase
Species: Oryza alta
Database: MapMan bin assignment (PLAZA 5.0)
Identifier: 21.6.2.3
Parent bin: Cell wall organisation > lignin > monolignol conjugation and polymerization

Genes assigned to this bin (8):
GWHGAZTO040232, GWHGAZTO054311, GWHGAZTO054312, GWHGAZTO003261, GWHGAZTO029586, GWHGAZTO079260, GWHGAZTO040230, GWHGAZTO055624
